KBase model GCF_000012345.1: Oxidative Phosphorylation
Organism: Candidatus Pelagibacter ubique HTCC1062
5 reactions and 9 genes.
The model file names no subsystems; reactions are grouped by the subsystem or pathway that their identifiers have in BiGG, VMH, KEGG or MetaCyc, so a group may be only a fragment of its pathway.

- FADH2 + Ubiquinone-8 → FAD + H+ + Ubiquinol-8 in the cytosol. succinate dehyrdogenase, encoded by (sdhA and SAR11_RS01205) or sdhC.
- NADH [cytosol] + NADP [cytosol] + 2 H+ [extracellular space] ⇌ NAD [cytosol] + NADPH [cytosol] + 2 H+ [cytosol]. NAD(P) transhydrogenase (EC 1.6.1.1), encoded by SAR11_RS02925 and SAR11_RS02915 and SAR11_RS02920.
- L-Lactate + Ubiquinone-8 → Pyruvate + Ubiquinol-8 in the cytosol. lactate oxidation (EC 1.1.2.3), encoded by SAR11_RS01395.
- L-Lactate + Menaquinone 8 → Pyruvate + Menaquinol 8 in the cytosol. L-Lactate dehydrogenase (menaquinone) (EC 1.1.2.3), encoded by SAR11_RS01395.
- 0.5 O2 [cytosol] + 2 H+ [cytosol] + Menaquinol 8 [cytosol] → H2O [cytosol] + 2 H+ [extracellular space] + Menaquinone 8 [cytosol]. cytochrome oxidase bd (menaquinol-8: 2 protons), encoded by SAR11_RS00505 or petA or sdhC.

Genes: sdhA, SAR11_RS01205, sdhC, SAR11_RS02925, SAR11_RS02915, SAR11_RS02920, SAR11_RS01395, SAR11_RS00505, petA